Organism: Vasconcelosia minhoensis LEGE 07310. Proteins placed by automatic annotation (unreviewed entries).

Member: 5-amino-6-(D-ribitylamino)uracil--L-tyrosine 4-hydroxyphenyl transferase (EC 2.5.1.147). Genes: cofH (IQ241_09555, A0A8J7DLR6)
  5-amino-6-(D-ribitylamino)uracil + L-tyrosine + S-adenosyl-L-methionine = 5-amino-5-(4-hydroxybenzyl)-6-(D-ribitylimino)-5,6-dihydrouracil + 2-iminoacetate + 5'-deoxyadenosine + L-methionine + H(+) [RHEA:55200]
Member: 7,8-didemethyl-8-hydroxy-5-deazariboflavin synthase (EC 4.3.1.32). Genes: cofG (IQ241_22785, A0A8J7B0M7)
  5-amino-5-(4-hydroxybenzyl)-6-(D-ribitylimino)-5,6-dihydrouracil + S-adenosyl-L-methionine = 7,8-didemethyl-8-hydroxy-5-deazariboflavin + 5'-deoxyadenosine + L-methionine + NH4(+) + H(+) [RHEA:55204]

Pathway: coenzyme F0 biosynthesis (cofactor biosynthesis) in Vasconcelosia minhoensis LEGE 07310.
